Organism: Boechera stricta
Source: BstrictaCyc enzyme list, placed on PMN pathways by enzyme name (computationally predicted pathway/genome database)

Reaction steps:
1. UDP-α-D-xylose + a (1→4)-β-D-xylan => UDP + a (1→4)-β-D-xylan (EC 2.4.2.24)
   enzyme: alpha-xylosyltransferase, encoded by Bostr.15697s0085, Bostr.7867s1582, Bostr.2618s0031, Bostr.0568s0145, Bostr.4824s0043, Bostr.23794s0380, Bostr.23794s0793, Bostr.25219s0359, Bostr.25542s0008, Bostr.19046s0016, Bostr.3359s0138
2. UDP-α-D-glucuronate + a (1→4)-β-D-xylan => a glucuronoxylan + UDP (EC 2.4.1)
   no enzyme is linked to this step in the database
3. UDP-β-L-arabinopyranose + a (1→4)-β-D-xylan => an arabinoxylan + UDP (EC 2.4.2)
   no enzyme is linked to this step in the database
   follows step 1

Genes (11): Bostr.15697s0085, Bostr.7867s1582, Bostr.2618s0031, Bostr.0568s0145, Bostr.4824s0043, Bostr.23794s0380, Bostr.23794s0793, Bostr.25219s0359, Bostr.25542s0008, Bostr.19046s0016, Bostr.3359s0138

Pathway name: xylan biosynthesis

Identifier: PWY-5800
Pathway class: Secondary Cell Wall
Linked pathways: UDP-α-D-xylose -> UDP-α-D-xylose biosynthesis
Evidence in the reference record: experimental
References: PMID 17944810

Summary (from the reference record of this pathway):
Xylans are a major group of hemicellulose present in the plant cell wall especially in the secondary cell wall and considered to be the second most abundant biopolymer in the plant kingdom. They consist of an β-(1- 4) linked D-xylosyl back bone partially substituted on C2 or C3 position with α- linked L-arabinose or acetyl esters or 4-O-methyl D-glucuronate or D-glucuronate. The ratio and type of substitution vary from plant to plant and even between cell types with in the same plant. While the primary cell walls of dicot plants have α-D-glucuronate (GlcA) and/or 4-O-methyl-α-D-glucuronate (4-O-Me-GlcA) residues as at O-2 of one out of every 6 to 12 xylosyl residue, the xylans in primary walls of grasses have abundant α-L-arabinofuranosyl side chains attached through (1-3) and (1-2) linkages and have only a small amount of glucuronosyl side chains[PMID 11469588].
